Pathway: Ascorbate and aldarate metabolism - Sphingobacterium sp. DR205
KEGG pathway spdr00053
Organism: Sphingobacterium sp. DR205 (Prokaryotes > Bacteria > Bacteroidota > Sphingobacterium)
Genes are placed on KEGG's reference pathway by orthology. The organism may not use every step.
Class: Metabolism > Carbohydrate metabolism

## UDP-GlcA/GalA biosynthesis, UDP-Glc => UDP-GlcA => UDP-GalA (module M00999, complete in this genome)
Step 1: UDP-glucose => UDP-glucuronate. UDP-glucose + H2O + 2 NAD+ <=> UDP-glucuronate + 2 NADH + 2 H+ (R00286, EC 1.1.1.22). Catalysed by UDPglucose 6-dehydrogenase: G6053_28860.
Step 2: UDP-glucuronate <=> UDP-D-galacturonate (R01385, EC 5.1.3.6). Catalysed by UDP-glucuronate 4-epimerase: G6053_07835.

## Further reactions
beta-D-Glucuronoside => D-Glucuronate. H2O + beta-D-Glucuronoside <=> D-Glucuronate + Alcohol (R01478, EC 3.2.1.31). Catalysed by beta-glucuronidase: G6053_15865, G6053_23030.
L-Gulonate <=> L-Gulono-1,4-lactone. L-Gulono-1,4-lactone + H2O <=> L-Gulonate (R02933, EC 3.1.1.17). Catalysed by gluconolactonase: G6053_15370, G6053_20165.
L-Ribulose 5-phosphate <=> D-Xylulose 5-phosphate (R05850, EC 5.1.3.4). Catalysed by L-ribulose-5-phosphate 4-epimerase: G6053_27835.
L-Galactose => L-Galactono-1,4-lactone. L-Galactose + NAD+ <=> L-Galactono-1,4-lactone + NADH + H+ (R07675, EC 1.1.1.122). Catalysed by D-threo-aldose 1-dehydrogenase: G6053_07045, G6053_08615.
D-Glucuronolactone <=> D-Glucarate. D-Glucuronolactone + NAD+ + 2 H2O <=> D-Glucarate + NADH + H+ (R02957, EC 1.2.1.3). Catalysed by aldehyde dehydrogenase (NAD+): G6053_15720, G6053_17655, G6053_20950, G6053_22535.
2,5-Dioxopentanoate <=> 2-Oxoglutarate. 2,5-Dioxopentanoate + NADP+ + H2O <=> 2-Oxoglutarate + NADPH + H+ (R00264, EC 1.2.1.26, 1.2.1.3). Catalysed by aldehyde dehydrogenase (NAD+): G6053_15720, G6053_17655, G6053_20950, G6053_22535; 2,5-dioxopentanoate dehydrogenase: G6053_08345.

## Modules complete in this genome
UDP-GlcA/GalA biosynthesis, UDP-Glc => UDP-GlcA => UDP-GalA (M00999)
